One subsystem of KBase model GCF_000172995.2, a genome-scale metabolic model of Halogeometricum borinquense DSM 11551: 6 reactions and 4 genes.
The model file names no subsystems; reactions are grouped by the subsystem or pathway that their identifiers have in BiGG, VMH, KEGG or MetaCyc, so a group may be only a fragment of its pathway.

1. 5,10-methylenetetrahydrofolate:NADP+ oxidoreductase, EC 1.5.1.5
   NADP + 5-10-Methylenetetrahydrofolate <=> NADPH + 5-10-Methenyltetrahydrofolate  (cytosol)
   Genes: HBOR_RS06645

2. 5,10-Methenyltetrahydrofolate 5-hydrolase(decyclizing), EC 3.5.4.9
   H2O + 5-10-Methenyltetrahydrofolate <=> H+ + 10-Formyltetrahydrofolate  (cytosol)
   Genes: HBOR_RS15720 or HBOR_RS06645

3. Formate:tetrahydrofolate ligase (ADP-forming), EC 6.3.4.3
   ATP + Formate + Tetrahydrofolate <=> ADP + Phosphate + 10-Formyltetrahydrofolate  (cytosol)
   Genes: HBOR_RS15720

4. 5,6,7,8-Tetrahydrofolate:NADP+ oxidoreductase, EC 1.5.1.3
   NADP + Tetrahydrofolate <=> NADPH + H+ + Dihydrofolate  (cytosol)
   Genes: HBOR_RS06980 or folP

5. Dihydrofolate:NADP+ oxidoreductase, EC 1.5.1.3
   NADP + Dihydrofolate <=> NADPH + H+ + Folate  (cytosol)
   Genes: HBOR_RS06980 or folP

6. 5-methyltetrahydrofolate:NADP+ oxidoreductase, EC 1.5.1.20
   NADPH + H+ + 5-10-Methylenetetrahydrofolate => NADP + 5-Methyltetrahydrofolate  (cytosol)

Genes: HBOR_RS06645, HBOR_RS15720, HBOR_RS06980, folP

Subsystem: One carbon pool by folate